# Amino acid metabolism > biosynthesis > glutamate family > glutamate-derived amino acids > ornithine > N-acetylglutamate synthase

Organism: Citrus clementina
Source: MapMan bin assignment (PLAZA 5.0)

Genes assigned to this bin (1):
- LOC18036529 (probable amino-acid acetyltransferase NAGS2, chloroplastic)

Identifier: 4.1.1.1.1.1
Parent bin: Amino acid metabolism > biosynthesis > glutamate family > glutamate-derived amino acids > ornithine
